Organism: Thermococcus profundus. Proteins placed by automatic annotation (unreviewed entries).

Member: archaetidylinositol phosphate synthase (EC 2.7.8.39). Genes: A3L09_04040 (A0A2Z2MCQ6)
  CDP-2,3-bis-O-(phytanyl)-sn-glycerol + 1D-myo-inositol 3-phosphate = saturated 1-archaetidyl-1D-myo-inositol 3-phosphate + CMP + H(+) [RHEA:36823]

Pathway: phospholipid metabolism (lipid metabolism) in Thermococcus profundus.
